EIF3I
Organism: Homo sapiens
Evidence: text mining, prediction, high-throughput screens or automatic expansion of pathway diagrams; not curated as such by hand
Identifier: Q13347
Protein name: Eukaryotic translation initiation factor 3 subunit I

Text-mined or predicted regulation:
- Transcription factors without a cited paper, each regulates transcription of EIF3I: ETS1, FOXA1 [PAZAR, DoRothEA confidence D]; MYC [RegNetwork, TRED, DoRothEA confidence D]